D-alanine biosynthesis in Pseudomonas lini

Class: Amino-acid biosynthesis. Proteins placed by automatic annotation (unreviewed entries).

Sub-pathway: D-alanine from L-alanine
Step 1 of 1: alanine racemase (EC 5.1.1.1). Genes: SAMN04490191_1260 (A0A0J6H1B9)
  L-alanine = D-alanine [RHEA:20249]
